Pathway: Motor proteins - Chiloscyllium plagiosum (whitespotted bambooshark)
KEGG pathway cpla04814
Organism: Chiloscyllium plagiosum (whitespotted bambooshark) (Eukaryotes > Animals > other Vertebrates > Cartilaginous fishes)
Derived from the reference map by orthology, which does not show that the pathway is active here.
Class: Cellular Processes > Cell motility

Genes:
* myo5b (122539217): unconventional myosin-Vb [K10357]
* dctn6 (122539315): dynactin subunit 6 [K10428]
* hook3 (122539426): protein Hook homolog 3 isoform X1 [K16536]
* 122539441: myosin regulatory light chain 5 [K12753]
* kif22 (122539921): kinesin-like protein KIF22 [K10403]
* 122539927: tubulin alpha-3 chain-like [K07374]
* myo1d (122540010): unconventional myosin-Id [K10356]
* myl4 (122540034): myosin light chain 4 [K12750]
* 122540179: dynein axonemal heavy chain [K10408]
* 122540182: dynein axonemal heavy chain [K10408]
* 122540190: dynein axonemal heavy chain [K10408]
* kif17 (122540191): kinesin-like protein KIF17 isoform X1 [K20198]
* klc1b (122540242): kinesin light chain [K10407]
* capzb (122540289): F-actin-capping protein subunit beta isoform X1 [K10365]
* kif1b (122540441): kinesin-like protein KIF1B isoform X1 [K10392]
* 122540782: tubulin beta-4 chain-like [K07375]
* myo5c (122540844): unconventional myosin-Vc [K10357]
* myo5aa (122540845): unconventional myosin-Va [K10357]
* kif23 (122540894): kinesin-like protein KIF23 isoform X1 [K17387]
* kif7 (122540947): kinesin-like protein kif7 [K18806]
* myo1ea (122541008): unconventional myosin-Ie isoform X1 [K10356]
* kifc1 (122541395): carboxy-terminal kinesin 2-like isoform X1 [K10405; EC 5.6.1.4]
* 122541496: tubulin beta-4B chain [K07375]
* 122542042: troponin C, slow skeletal and cardiac muscles [K05865]
* 122542094: dynein axonemal light chain 4 [K10412]
* 122542173: kinesin family member 18A [K10401]
* tnnt1 (122542177): troponin T, slow skeletal muscle isoform X1 [K10372]
* 122542322: myosin heavy chain 9/10/11/14 [K10352]
* myo9aa (122542431): unconventional myosin-IXAa [K10360]
* tpm1 (122542622): tropomyosin alpha-1 chain isoform X1 [K10373]
* klc3 (122542794): kinesin light chain 3 isoform X1 [K10407]
* 122543065: beta-centractin [K16575]
* myl7 (122543100): myosin regulatory light chain 2, atrial isoform [K12754]
* 122543207: unconventional myosin-Ib-like isoform X1 [K10356]
* 122543305: tubulin alpha-1C chain [K07374]
* 122543306: tubulin alpha chain [K07374]
* 122543307: tubulin alpha-1A chain [K07374]
* 122543374: cytoplasmic dynein 1 intermediate chain 2-like isoform X1 [K10415]
* 122543383: myosin light chain 6 [K12751]
* 122544463: actin, alpha cardiac muscle [K12314]
* dctn3 (122544607): dynactin subunit 3 [K10425]
* dnai1.2 (122544682): dynein, axonemal, intermediate chain 1, paralog 2 isoform X1 [K10409]
* 122544695: tropomyosin 1 [K10373]
* 122544975: tubulin beta chain [K07375]
* tube1 (122545634): tubulin epsilon chain [K10391]
* 122545707: tubulin alpha-3 chain-like isoform X1 [K07374]
* 122545722: tubulin alpha-1B chain-like isoform X1 [K07374]
* 122545740: tubulin alpha-8 chain-like [K07374]
* 122545763: tubulin alpha-1C chain-like isoform X1 [K07374]
* 122546928: actin, cytoplasmic type 5-like [K05692]
* 122546961: tubulin alpha-1D chain-like [K07374]
* actb2 (122547285): actin, cytoplasmic 1 [K05692]
* 122547696: tubulin alpha-1C chain-like [K07374]
* 122548186: troponin C, skeletal muscle [K12042]
* 122548201: tubulin alpha-1 chain-like [K07374]
* kif6 (122548507): kinesin-like protein KIF6 isoform X1 [K10397]
* 122548517: tropomyosin 1 [K10373]
* kif3ca (122548589): kinesin family member 3C [K20197]
* 122548648: dynein axonemal light intermediate chain 1 [K10410]
* 122548705: kinesin-like protein KIF24 isoform X1 [K10393]
* 122548799: actin, non-muscle 6.2 [K05692]
* 122548800: actin, non-muscle 6.2-like [K05692]
* 122548801: actin-3-like [K05692]
* 122548802: actin, non-muscle 6.2-like [K05692]
* 122548860: tubulin beta-5 chain-like [K07375]
* 122548945: unconventional myosin-Id-like isoform X1 [K10356]
* 122548948: actin-3-like [K05692]
* 122548949: actin, cytoplasmic type 5-like [K05692]
* kif9 (122548954): kinesin-like protein KIF9 isoform X1 [K10397]
* 122548960: myosin light chain 3 [K12749]
* 122549039: myosin regulatory light chain 12 [K12757]
* dnah5 (122549720): dynein axonemal heavy chain 5 [K10408]
* myo10 (122549743): unconventional myosin-X isoform X1 [K12559]
* dync1i1a (122549819): cytoplasmic dynein 1 intermediate chain 1 isoform X1 [K10415]
* dnah5l (122549951): dynein axonemal heavy chain 5 isoform X1 [K10408]
* 122549956: cytoplasmic dynein 1 light intermediate chain 1-like [K10416]
* myo3a (122550047): myosin-IIIa-like [K08834; EC 2.7.11.1]
* 122550078: kinesin-1 heavy chain [K10396; EC 5.6.1.3]
* 122550181: myosin heavy chain 1/2/3/4/8/13/7B/15 [K24220]
* 122550241: dynein axonemal heavy chain [K10408]
* myo16 (122550449): unconventional myosin-XVI [K17481]
* dync2h1 (122550689): cytoplasmic dynein 2 heavy chain 1 isoform X1 [K10414]
* myo7aa (122550936): myosin VIIAa isoform X1 [K10359]
* 122551023: myosin regulatory light chain 9 [K12755]
* myo1b (122551257): unconventional myosin-Ib isoform X1 [K10356]
* dnah7 (122551264): dynein axonemal heavy chain 7 [K10408]
* 122551468: myosin light chain 1 [K05738]
* dnah9l (122551552): dynein axonemal heavy chain 11 isoform X1 [K10408]
* dync1i2b (122551568): cytoplasmic dynein 1 intermediate chain 2 isoform X1 [K10415]
* myo3b (122551584): myosin-IIIb isoform X1 [K08834; EC 2.7.11.1]
* 122551741: kinesin heavy chain [K10396; EC 5.6.1.3]
* 122551809: tubulin alpha-1A chain-like [K07374]
* 122551811: tubulin alpha chain-like [K07374]
* 122551812: tubulin alpha-1D chain [K07374]
* 122551814: tubulin alpha-1D chain-like isoform X1 [K07374]
* 122551815: tubulin alpha-3 chain-like [K07374]
* myo10l3 (122551865): myosin X [K12559]
* 122551950: tubulin alpha-4A chain-like [K07374]
* 122552613: kinesin family member 13 [K17914]
* kif26ba (122552640): kinesin-like protein KIF26B isoform X1 [K10404]
* dync2li1 (122552728): cytoplasmic dynein 2 light intermediate chain 1 isoform X1 [K10417]
* 122552928: dynein light chain Tctex-type 1/3 [K10420]
* 122552951: unconventional myosin-VI isoform X1 [K10358]
* kif16ba (122553103): kinesin-like protein KIF16B isoform X1 [K17916]
* 122553207: dynein light chain Tctex-type 2 [K25419]
* dync1h1 (122553512): cytoplasmic dynein 1 heavy chain 1 isoform X1 [K10413]
* klc1a (122553549): kinesin light chain 1 isoform X1 [K10407]
* kif26ab (122553558): kinesin-like protein KIF26A isoform X1 [K10404]
* actr10 (122553637): actin-related protein 10 isoform X1 [K16576]
* 122553748: actin, alpha cardiac muscle [K12314]
* dnal1 (122553903): dynein axonemal light chain 1 [K10411]
* kif2c (122554269): kinesin-like protein KIF2C isoform X1 [K10393]
* dynlt4 (122554275): dynein light chain Tctex-type 4 [K25420]
* dnai4 (122554411): dynein axonemal intermediate chain 4 isoform X1 [K24723]
* dynlt5 (122554416): dynein light chain Tctex-type 5 isoform X1 [K25421]
* kifap3a (122554449): kinesin-associated protein 3a [K25388]
* kif14 (122554544): kinesin-like protein KIF14 isoform X1 [K17915]
* dnai3 (122554736): dynein axonemal intermediate chain 3 [K24722]
* kif2a (122554955): kinesin-like protein KIF2A [K10393]
* dynlt3 (122555121): dynein light chain Tctex-type 1/3 [K10420]
* 122555910: dynein light chain roadblock-type 2 [K10419]
* kif1aa (122556280): kinesin-like protein KIF1A [K10392]
* dctn4 (122556444): dynactin subunit 4 isoform X1 [K10426]
* kif3a (122556502): kinesin-like protein KIF3A isoform X1 [K10394]
* kif20a (122556840): kinesin-like protein KIF20A [K10402]
* kif4 (122557258): kinesin family member 4 isoform X1 [K10395]
* kif18a (122557646): kinesin-like protein KIF18A [K10401]
* dnah6 (122557825): dynein axonemal heavy chain 6 [K10408]
* 122557853: troponin I, fast skeletal muscle [K12043]
* tnnt3a (122557855): troponin T type 3a (skeletal, fast) isoform X1 [K12046]
* dync1li2 (122558209): cytoplasmic dynein 1 light intermediate chain 2 [K10416]
* 122558226: dynein light chain roadblock-type 2 [K10419]
* 122558329: tubulin beta-3 chain [K07375]
* kifc3 (122558549): kinesin-like protein KIFC3 isoform X1 [K10406]
* 122558738: dynein axonemal heavy chain [K10408]
* dnah12 (122559019): dynein axonemal heavy chain 12 [K10408]
* dnah1 (122559147): dynein axonemal heavy chain 1 [K10408]
* 122559198: troponin C, slow skeletal and cardiac muscles [K05865]
* 122559263: F-actin-capping protein subunit alpha-2-like [K10364]
* 122559686: F-actin-capping protein subunit alpha-2 [K10364]
* 122559946: troponin C, skeletal muscle [K12042]
* 122559998: tubulin beta chain-like [K07375]
* 122560009: troponin C, skeletal muscle [K12042]
* kif3b (122560166): kinesin-like protein KIF3B [K20196]
* 122560196: myosin regulatory light chain 9 [K12755]
* 122560272: dynein light chain roadblock-type 2-like [K10419]
* 122560342: myosin heavy chain 1/2/3/4/8/13/7B/15 [K24220]
* tubd1 (122560344): tubulin delta chain-like isoform X1 [K10390]
* 122560464: myosin heavy chain 9/10/11/14 [K10352]
* si:dkey-26i13.8 (122560470): kinesin-like protein KIF19 [K26157]
* myo15aa (122560691): unconventional myosin-XV [K10361]
* dctn5 (122560725): dynactin subunit 5 [K10427]
* dnah3 (122560881): dynein axonemal heavy chain 3 [K10408]
* acta2 (122561060): actin, aortic smooth muscle [K12313]
* kif11 (122561096): kinesin-like protein KIF11 [K10398]
* 122561287: kinesin family member 27 [K24186]
* 122561343: alpha-centractin [K16575]
* kif20bb (122561381): kinesin-like protein KIF20B [K10402]
* 122561437: dynein axonemal heavy chain [K10408]
* 122561624: troponin T, cardiac muscle [K12045]
* 122561631: troponin I, slow skeletal muscle [K10371]
* 122561632: troponin I, slow skeletal muscle [K10371]
* kif21a (122561655): kinesin-like protein KIF21A isoform X1 [K24185]
* 122562022: myosin heavy chain 1/2/3/4/8/13/7B/15 [K24220]
* 122562026: myosin heavy chain 1/2/3/4/8/13/7B/15 [K24220]
* 122562058: myosin heavy chain 9/10/11/14 [K10352]
* kif19 (122562145): kinesin-like protein KIF19 isoform X1 [K26157]
* dnai2b (122562147): dynein axonemal intermediate chain 2 isoform X1 [K11143]
* 122562165: actin, cytoplasmic type 5 [K05692]
* 122562216: dynein axonemal heavy chain [K10408]
* myo15b (122562332): myosin XV [K10361]
* 122562340: myosin heavy chain 1/2/3/4/8/13/7B/15 [K24220]
* 122562341: myosin heavy chain 1/2/3/4/8/13/7B/15 [K24220]
* 122562395: unconventional myosin-XVIIIb-like [K10362]
* dnah10 (122562494): dynein axonemal heavy chain 10 [K10408]
* myo1ha (122562562): unconventional myosin-Ih-like [K10356]
* 122562654: myosin regulatory light chain 2 [K10351]
* 122562779: dynein light chain LC8-type [K10418]
* bicdl1 (122562789): BICD family-like cargo adapter 1 isoform X1 [K16756]
* kif21b (122562940): kinesin-like protein KIF21B [K24185]
* tnnt2a (122562942): troponin T, cardiac muscle [K12045]
* capza1b (122563038): F-actin-capping protein subunit alpha-1b [K10364]
* tnni1b (122563234): troponin I type 1b (skeletal, slow) isoform X1 [K10371]
* 122563340: tubulin alpha chain, testis-specific-like [K07374]
* dynlt1a (122563532): dynein light chain Tctex-type 1/3 [K10420]
* dnali1 (122563730): axonemal dynein light intermediate polypeptide 1 [K10410]
* 122563842: myosin regulatory light chain 2 [K10351]
* 122563885: unconventional myosin-Ic-like [K10356]
* 122563976: dynein light chain LC8-type [K10418]
* myo18ab (122564011): unconventional myosin-XVIIIa isoform X1 [K10362]
* myo19 (122564067): myosin XIX [K25838]
* 122564103: BICD family-like cargo adapter 1 [K16756]
* kif13a (122564367): kinesin-like protein KIF13A isoform X1 [K17914]
* 122564498: tubulin beta chain isoform X1 [K07375]
* kif15 (122564525): kinesin-like protein KIF15-A isoform X1 [K10400]
* 122564705: tubulin beta-4B chain-like [K07375]
* 122564706: tubulin beta chain-like isoform X1 [K07375]
* 122564723: tubulin beta chain-like [K07375]
* 122564724: tubulin beta chain-like isoform X1 [K07375]
* cenpe (122564871): centromere-associated protein E isoform X1 [K11498]
* 122565046: unconventional myosin-Vb-like [K10357]
* 122565150: tropomyosin 3 [K09290]
* 122565256: actin, other eukaryote [K10355]
* tubg1 (122565528): tubulin gamma-1 chain [K10389]
* myo1f (122565556): unconventional myosin-If [K10356]
